Organism: Pseudodesulfovibrio mercurii. Proteins placed by automatic annotation (unreviewed entries).

Sub-pathway: L-cysteine from L-serine
Step 2 of 2: cysteine synthase (EC 2.5.1.47). Genes: DND132_0391 (F0JEX3), DND132_3287 (F0JKP1)
  O-acetyl-L-serine + hydrogen sulfide = L-cysteine + acetate [RHEA:14829]

Pathway: L-cysteine biosynthesis (amino-acid biosynthesis) in Pseudodesulfovibrio mercurii.
